One subsystem of EMBL GEMs Salegentibacter flavus DSM 17794, a genome-scale metabolic model of Salegentibacter flavus DSM 17794: 13 reactions and 10 genes.
The model file names no subsystems; reactions are grouped by the subsystem or pathway that their identifiers have in BiGG, VMH, KEGG or MetaCyc, so a group may be only a fragment of its pathway.

1. Alkaline phosphatase  Dihydroneopterin, EC 3.1.3.1
   2-Amino-4-hydroxy-6-(erythro-1,2,3-trihydroxypropyl)dihydropteridine triphosphate + 3 H2O → Dihydroneopterin + 2 H+ + 3 Phosphate  (cytosol)
   Genes: WP_093411333.1

2. Formate-tetrahydrofolate ligase, EC 6.3.4.3
   ATP + Formate + 5,6,7,8-Tetrahydrofolate → 10-Formyltetrahydrofolate + ADP + Phosphate  (cytosol)
   Genes: WP_093404939.1 or WP_093409555.1

3. Methenyltetrahydrofolate cyclohydrolase, EC 3.5.4.9
   H2O + 5,10-Methenyltetrahydrofolate ⇌ 10-Formyltetrahydrofolate + H+  (cytosol)
   Genes: WP_093404939.1 or WP_093409555.1

4. Glycolaldehyde dehydrogenase, EC 1.2.1.21
   Glycolaldehyde + H2O + Nicotinamide adenine dinucleotide → Glycolate + 2 H+ + Nicotinamide adenine dinucleotide - reduced  (cytosol)
   Genes: WP_093411335.1 or WP_093411364.1

5. 2-amino-4-hydroxy-6-hydroxymethyldihydropteridine diphosphokinase
   ATP + 2 Amino 4 hydroxy 6 hydroxymethyl 7 8 dihydropteridine → AMP + H+ + 2 Amino 4 hydroxy 6 hydroxymethyl 7 8 dihydropteridine diphosphate  (cytosol)

6. Dihydropteroate synthase, EC 2.5.1.15
   4-Aminobenzoate + 2 Amino 4 hydroxy 6 hydroxymethyl 7 8 dihydropteridine diphosphate → Dihydropteroate + Diphosphate  (cytosol)
   Genes: WP_093406470.1

7. Methylenetetrahydrofolate dehydrogenase (NADP), EC 1.5.1.5
   5,10-Methylenetetrahydrofolate + Nicotinamide adenine dinucleotide phosphate ⇌ 5,10-Methenyltetrahydrofolate + Nicotinamide adenine dinucleotide phosphate - reduced  (cytosol)
   Genes: WP_093404939.1

8. Tetrahydrofolate aminomethyltransferase, EC 2.1.2.10
   H2O + 5,10-Methenyltetrahydrofolate → 5-Formyltetrahydrofolate + H+  (cytosol)
   Genes: WP_093411558.1

9. Aminomethyltransferase, EC 2.1.2.10
   5-Formyltetrahydrofolate + H+ → H2O + 5,10-Methenyltetrahydrofolate  (cytosol)
   Genes: WP_093411271.1

10. 5 formethyltetrahydrofolate cyclo ligase, EC 6.3.3.2
   5-Formyltetrahydrofolate + ATP → ADP + 5,10-Methenyltetrahydrofolate + Phosphate  (cytosol)
   Genes: WP_093411271.1

11. 5 10 methylenetetrahydrofolatereductase  NADPH, EC 1.5.1.20
   2 H+ + 5,10-Methylenetetrahydrofolate + Nicotinamide adenine dinucleotide phosphate - reduced → 5-Methyltetrahydrofolate + Nicotinamide adenine dinucleotide phosphate  (cytosol)
   Genes: WP_093406652.1

12. Dihydrofolate reductase
   7,8-Dihydrofolate + Nicotinamide adenine dinucleotide phosphate ⇌ Nicotinamide adenine dinucleotide phosphate - reduced + Folate  (cytosol)
   Genes: WP_093406746.1

13. Folate reductase, EC 1.5.1.3
   Nicotinamide adenine dinucleotide phosphate - reduced + Folate → 7,8-Dihydrofolate + Nicotinamide adenine dinucleotide phosphate  (cytosol)
   Genes: WP_093406746.1

Subsystem: Folate Metabolism